# Base excision repair - Secondary endosymbiont of Ctenarytaina eucalypti
KEGG pathway sect03410
Organism: Secondary endosymbiont of Ctenarytaina eucalypti (Prokaryotes > Bacteria > Enterobacteria > unclassified aphid symbionts)
Genes are placed on KEGG's reference pathway by orthology. The organism may not use every step.
Class: Genetic Information Processing > Replication and repair

Base excision repair (BER) is the predominant DNA damage repair pathway for the processing of small base lesions, derived from oxidation and alkylation damages. BER is normally defined as DNA repair initiated by lesion-specific DNA glycosylases and completed by either of the two sub-pathways: short-patch BER where only one nucleotide is replaced and long-patch BER where 2-13 nucleotides are replaced. Each sub-pathway of BER relies on the formation of protein complexes that assemble at the site of the DNA lesion and facilitate repair in a coordinated fashion. This process of complex formation appears to provide an increase in specificity and efficiency to the BER pathway, thereby facilitating the maintenance of genome integrity by preventing the accumulation of highly toxic repair intermediates.

Genes:
* A359_02060: endonuclease III, DNA-(apurinic or apyrimidinic site) lyase [K10773; EC 3.2.2.-, 4.2.99.18]
* A359_04140: Uracil-DNA glycosylase [K03648; EC 3.2.2.27]
* A359_08570: A/G-specific DNA-adenine glycosylase [K03575; EC 3.2.2.31]
* A359_01140: apurinic endonuclease APN1 [K01151; EC 3.1.21.2]
* A359_09100: DNA polymerase I [K02335; EC 2.7.7.7]
* A359_00920: single-stranded-DNA-specific exonuclease RecJ [K07462; EC 3.1.-.-]
* A359_05080: DNA ligase, NAD-dependent [K01972; EC 6.5.1.2]
